A KEGG organism pathway
Organism: Pseudomonas lijiangensis (Prokaryotes > Bacteria > other Gammaproteobacteria > Pseudomonas)
Derived from the reference map by orthology, which does not show that the pathway is active here.

Reactions
  Formaldehyde => Formate. Formaldehyde + NAD+ + H2O <=> Formate + NADH + H+ (R00604, EC 1.2.1.46). Catalysed by glutathione-independent formaldehyde dehydrogenase: fdhA (KQP88_02270).
  Chloroacetaldehyde => Chloroacetic acid. Chloroacetaldehyde + NAD+ + H2O <=> Chloroacetic acid + NADH + H+ (R05286, EC 1.2.1.3). Catalysed by aldehyde dehydrogenase (NAD+): KQP88_23865, KQP88_06810.
  Chloroacetic acid => Glycolate. Chloroacetic acid + H2O <=> Glycolate + Hydrochloric acid (R05287, EC 3.8.1.2). Catalysed by 2-haloacid dehalogenase: KQP88_23860.
  trans-3-Chloro-2-propene-1-ol => trans-3-Chloroallyl aldehyde. trans-3-Chloro-2-propene-1-ol + NAD+ <=> trans-3-Chloroallyl aldehyde + NADH + H+ (R05233, EC 1.1.1.1). Catalysed by alcohol dehydrogenase: KQP88_21005; S-(hydroxymethyl)glutathione dehydrogenase / alcohol dehydrogenase: KQP88_06195; alcohol dehydrogenase: yiaY (KQP88_19345).
  trans-3-Chloroallyl aldehyde => trans-3-Chloroacrylic acid. trans-3-Chloroallyl aldehyde + H2O <=> trans-3-Chloroacrylic acid + 2 H+ (R05237, EC 1.2.1.3). Catalysed by aldehyde dehydrogenase (NAD+): KQP88_23865, KQP88_06810.
  cis-3-Chloro-2-propene-1-ol => cis-3-Chloroallyl aldehyde. cis-3-Chloro-2-propene-1-ol + NAD+ <=> cis-3-Chloroallyl aldehyde + NADH + H+ (R05234, EC 1.1.1.1). Catalysed by alcohol dehydrogenase: KQP88_21005; S-(hydroxymethyl)glutathione dehydrogenase / alcohol dehydrogenase: KQP88_06195; alcohol dehydrogenase: yiaY.
  cis-3-Chloroallyl aldehyde => cis-3-Chloroacrylic acid. cis-3-Chloroallyl aldehyde + H2O <=> cis-3-Chloroacrylic acid + 2 H+ (R05238, EC 1.2.1.3). Catalysed by aldehyde dehydrogenase (NAD+): KQP88_23865, KQP88_06810.

This pathway is Chloroalkane and chloroalkene degradation - Pseudomonas lijiangensis.
KEGG pathway plij00625
Class: Metabolism > Xenobiotics biodegradation and metabolism
